Organism: Halobacillus trueperi. Proteins placed by automatic annotation (unreviewed entries).

Sub-pathway: heme A from heme O
Step 1 of 1: heme a synthase (EC 1.17.99.9). Genes: ctaA (DYE48_18340, A0A3E0J1A3)
  Fe(II)-heme o + 2 A + H2O = Fe(II)-heme a + 2 AH2 [RHEA:63388]

Pathway: heme A biosynthesis (porphyrin-containing compound metabolism) in Halobacillus trueperi.
